A KEGG organism pathway
Organism: Nematolebias whitei (Rio pearlfish) (Eukaryotes > Animals > Fishes > other Teleostei)
The steps and any description are KEGG's general ones. This genome's genes are matched to them by orthology.

Reaction sequence 1
(1) L-Ornithine <=> L-Glutamate 5-semialdehyde. L-Ornithine + 2-Oxoglutarate <=> L-Glutamate 5-semialdehyde + L-Glutamate (R00667, EC 2.6.1.13). Catalysed by ornithine--oxo-acid transaminase: oat (119423726).
(2) L-Glutamate 5-semialdehyde <=> (S)-1-Pyrroline-5-carboxylate. L-Glutamate 5-semialdehyde <=> (S)-1-Pyrroline-5-carboxylate + H2O (R03314). Non-enzymatic.
(3) (S)-1-Pyrroline-5-carboxylate <=> L-Proline. L-Proline + NAD+ <=> (S)-1-Pyrroline-5-carboxylate + NADH + H+ (R01248, EC 1.5.1.2). Catalysed by pyrroline-5-carboxylate reductase: pycr3 (119407649), pycr1a (119421662), pycr1b (119422824). Alternatively: L-Proline + NADP+ <=> (S)-1-Pyrroline-5-carboxylate + NADPH + H+ (R01251, EC 1.5.1.2). Catalysed by pyrroline-5-carboxylate reductase: pycr3, pycr1a, pycr1b.
(4) L-Proline => (S)-1-Pyrroline-5-carboxylate. L-Proline + Quinone <=> (S)-1-Pyrroline-5-carboxylate + Hydroquinone (R01253, EC 1.5.5.2). Catalysed by proline dehydrogenase: prodhb (119413196), prodha (119424934).

Reaction sequence 2
(1) L-Arginine <=> Guanidinoacetate. L-Arginine + Glycine <=> L-Ornithine + Guanidinoacetate (R00565, EC 2.1.4.1). Catalysed by glycine amidinotransferase: gatm (119422919).
(2) Guanidinoacetate => Creatine. S-Adenosyl-L-methionine + Guanidinoacetate <=> S-Adenosyl-L-homocysteine + Creatine (R01883, EC 2.1.1.2). Catalysed by guanidinoacetate N-methyltransferase: gamt (119407686).
(3) Creatine => Phosphocreatine. ATP + Creatine <=> ADP + Phosphocreatine (R01881, EC 2.7.3.2). Catalysed by creatine kinase: 119413261, ckmt1 (119416088), 119418653, ckmt2a (119424470), ckba (119427441); creatine kinase M-type: ckmb (119410789), 119420722, zgc:172076 (119422660).
(4) Phosphocreatine => Creatinine. Phosphocreatine <=> Creatinine + Orthophosphate (R07420). Non-enzymatic.

Reaction sequence 3
(1) L-Glutamate => L-Glutamyl 5-phosphate. ATP + L-Glutamate <=> ADP + L-Glutamyl 5-phosphate (R00239, EC 2.7.2.11). Catalysed by delta-1-pyrroline-5-carboxylate synthetase: 119411094, aldh18a1 (119423677).
(2) L-Glutamyl 5-phosphate => L-Glutamate 5-semialdehyde. L-Glutamate 5-semialdehyde + Orthophosphate + NADP+ <=> L-Glutamyl 5-phosphate + NADPH + H+ (R03313, EC 1.2.1.41). Catalysed by delta-1-pyrroline-5-carboxylate synthetase: 119411094, aldh18a1.
(3) L-Glutamate 5-semialdehyde <=> (S)-1-Pyrroline-5-carboxylate. L-Glutamate 5-semialdehyde <=> (S)-1-Pyrroline-5-carboxylate + H2O (R03314). Non-enzymatic.
(4) (S)-1-Pyrroline-5-carboxylate <=> L-Proline. Reaction R01251 (pycr3, pycr1a, pycr1b), as in step 3 of reaction sequence 1.

Reaction sequence 4
(1) L-Arginine => L-Ornithine. L-Arginine + H2O <=> L-Ornithine + Urea (R00551, EC 3.5.3.1). Catalysed by arginase: arg1 (119424224), arg2 (119427469).
(2) L-Ornithine => Putrescine. L-Ornithine <=> Putrescine + CO2 (R00670, EC 4.1.1.17). Catalysed by ornithine decarboxylase: odc1 (119427639).

Reaction sequence 5 (genes listed for only part of it)
(1) Putrescine => N-Acetylputrescine. Reaction R01156. No gene is listed for this step.
(2) N-Acetylputrescine => N4-Acetylaminobutanal. N-Acetylputrescine + H2O + Oxygen <=> N4-Acetylaminobutanal + Ammonia + Hydrogen peroxide (R04025, EC 1.4.3.4). Catalysed by monoamine oxidase: maoa (119419704), si:ch211-127i16.2 (119424349).
(3) N4-Acetylaminobutanal => 4-Acetamidobutanoate. N4-Acetylaminobutanal + NAD+ + H2O <=> 4-Acetamidobutanoate + NADH + H+ (R05050, EC 1.2.1.3). Catalysed by aldehyde dehydrogenase (NAD+): 119409582, 119411031, aldh3a2b (119419963), aldh16a1 (119422063); aldehyde dehydrogenase family 9 member A1: aldh9a1b (119415014), 119430681; aldehyde dehydrogenase family 7 member A1: aldh7a1 (119430630).
(4) 4-Acetamidobutanoate => 4-Aminobutanoate. Reaction R01987. No gene is listed for this step.

Reaction sequence 6 (genes listed for only part of it)
(1) L-Arginine => Agmatine. Reaction R00566. No gene is listed for this step.
(2) Agmatine => Putrescine. Reaction R01157. No gene is listed for this step.
(3) New starting compound: S-Adenosyl-L-methionine => S-Adenosylmethioninamine. S-Adenosyl-L-methionine + H+ <=> S-Adenosylmethioninamine + CO2 (R00178, EC 4.1.1.50). Catalysed by S-adenosylmethionine decarboxylase: amd1 (119418417).
(4) S-Adenosylmethioninamine + Putrescine => Spermidine. S-Adenosylmethioninamine + Putrescine <=> 5'-Methylthioadenosine + Spermidine (R01920, EC 2.5.1.16). Catalysed by spermidine synthase: srm (119417042).

Further reactions
- L-Glutamate 5-semialdehyde => L-Glutamate. L-Glutamate 5-semialdehyde + NADP+ + H2O <=> L-Glutamate + NADPH + H+ (R13148, EC 1.2.1.88). Catalysed by 1-pyrroline-5-carboxylate dehydrogenase: aldh4a1 (119412686).
- L-Arginine => N(omega)-Hydroxyarginine. L-Arginine + Oxygen + NADPH + H+ <=> N(omega)-Hydroxyarginine + NADP+ + H2O (R00558, EC 1.14.13.39). Catalysed by nitric-oxide synthase, brain: nos1 (119413183).
- N(omega)-Hydroxyarginine => Nitric oxide. NADPH + 2 N(omega)-Hydroxyarginine + 2 Oxygen + H+ <=> NADP+ + 2 Nitric oxide + 2 L-Citrulline + 2 H2O (R00111, EC 1.14.13.39). Catalysed by nitric-oxide synthase, brain: nos1.
- 4-Guanidinobutanoate <=> 4-Aminobutanoate. 4-Guanidinobutanoate + H2O <=> 4-Aminobutanoate + Urea (R01990, EC 3.5.3.7). Catalysed by taurocyamine/4-guanidinobutanoate/3-guanidinopropanoate hydrolase: 119416615, 119416616.
- 4-Aminobutanoate => 4-Guanidinobutanoate. L-Arginine + 4-Aminobutanoate <=> L-Ornithine + 4-Guanidinobutanoate (R01989, EC 2.1.4.1). Catalysed by glycine amidinotransferase: gatm.
- 4-Aminobutanoate => Homocarnosine. Homocarnosine + H2O <=> 4-Aminobutanoate + L-Histidine (R01992, EC 3.4.13.18). Catalysed by cytosolic nonspecific dipeptidase: cndp2 (119425656).
- Putrescine => 4-Aminobutyraldehyde. Putrescine + Oxygen + H2O <=> 4-Aminobutyraldehyde + Ammonia + Hydrogen peroxide (R01151, EC 1.4.3.22). Catalysed by diamine oxidase: aoc1 (119426645).
- 4-Aminobutyraldehyde => 4-Aminobutanoate. 4-Aminobutyraldehyde + NADP+ + H2O <=> 4-Aminobutanoate + NADPH + H+ (R01986, EC 1.2.1.3). Catalysed by aldehyde dehydrogenase (NAD+): 119409582, 119411031, aldh3a2b, aldh16a1; aldehyde dehydrogenase family 9 member A1: aldh9a1b, 119430681; aldehyde dehydrogenase family 7 member A1: aldh7a1.
- 4-Aminobutyraldehyde => 4-Aminobutanoate. 4-Aminobutyraldehyde + NAD+ + H2O <=> 4-Aminobutanoate + NADH + H+ (R02549, EC 1.2.1.3). Catalysed by aldehyde dehydrogenase (NAD+): 119409582, 119411031, aldh3a2b, aldh16a1; aldehyde dehydrogenase family 9 member A1: aldh9a1b, 119430681; aldehyde dehydrogenase family 7 member A1: aldh7a1.
- Putrescine => N-Acetylputrescine. Acetyl-CoA + Putrescine <=> CoA + N-Acetylputrescine (R01154, EC 2.3.1.57). Catalysed by diamine N-acetyltransferase: 119416465, sat2b (119420152), 119420195, 119426621.
- S-Adenosylmethioninamine + Spermidine => Spermine. S-Adenosylmethioninamine + Spermidine <=> 5'-Methylthioadenosine + Spermine (R02869, EC 2.5.1.22). Catalysed by spermine synthase: sms (119420057).
- Spermine => Spermidine. Spermine + Oxygen + H2O <=> Spermidine + 3-Aminopropanal + Hydrogen peroxide (R09076, EC 1.5.3.16). Catalysed by spermine oxidase: smox (119408054).
- L-Glutamate 5-semialdehyde => L-Glutamate. L-Glutamate 5-semialdehyde + NAD+ + H2O <=> L-Glutamate + NADH + H+ (R00245, EC 1.2.1.88). Catalysed by 1-pyrroline-5-carboxylate dehydrogenase: aldh4a1.
- (S)-1-Pyrroline-5-carboxylate => L-Glutamate. (S)-1-Pyrroline-5-carboxylate + NAD+ + 2 H2O <=> L-Glutamate + NADH + H+ (R00707, EC 1.2.1.88). Catalysed by 1-pyrroline-5-carboxylate dehydrogenase: aldh4a1.
- L-Proline => Hydroxyproline. L-Proline + 2-Oxoglutarate + Oxygen <=> Hydroxyproline + Succinate + CO2 (R01252, EC 1.14.11.2). Catalysed by prolyl 4-hydroxylase: p4ha3 (119410945), p4ha1b (119418814), 119420473.
- Hydroxyproline => L-1-Pyrroline-3-hydroxy-5-carboxylate. Hydroxyproline + Quinone <=> L-1-Pyrroline-3-hydroxy-5-carboxylate + Hydroquinone (R03295, EC 1.5.5.3). Catalysed by hydroxyproline dehydrogenase: prodh2 (119423598).
- L-1-Pyrroline-3-hydroxy-5-carboxylate => Hydroxyproline. Hydroxyproline + NAD+ <=> L-1-Pyrroline-3-hydroxy-5-carboxylate + NADH + H+ (R03291, EC 1.5.1.2). Catalysed by pyrroline-5-carboxylate reductase: pycr3, pycr1a, pycr1b.
- L-1-Pyrroline-3-hydroxy-5-carboxylate => Hydroxyproline. Hydroxyproline + NADP+ <=> L-1-Pyrroline-3-hydroxy-5-carboxylate + NADPH + H+ (R03293, EC 1.5.1.2). Catalysed by pyrroline-5-carboxylate reductase: pycr3, pycr1a, pycr1b.
- L-4-Hydroxyglutamate semialdehyde => L-erythro-4-Hydroxyglutamate. L-erythro-4-Hydroxyglutamate + NADH + H+ <=> L-4-Hydroxyglutamate semialdehyde + NAD+ + H2O (R05051, EC 1.2.1.88). Catalysed by 1-pyrroline-5-carboxylate dehydrogenase: aldh4a1.
- L-erythro-4-Hydroxyglutamate => (4R)-4-Hydroxy-2-oxoglutarate. L-erythro-4-Hydroxyglutamate + 2-Oxoglutarate <=> (4R)-4-Hydroxy-2-oxoglutarate + L-Glutamate (R05052, EC 2.6.1.1). Catalysed by aspartate aminotransferase, cytoplasmic: got1 (119412303), 119422605; aspartate aminotransferase, mitochondrial: 119422407.
- (4R)-4-Hydroxy-2-oxoglutarate => Glyoxylate + Pyruvate. (4R)-4-Hydroxy-2-oxoglutarate <=> Pyruvate + Glyoxylate (R00471, EC 4.1.3.16). Catalysed by 4-hydroxy-2-oxoglutarate aldolase: 119422511, 119423198.
- L-1-Pyrroline-3-hydroxy-5-carboxylate => L-erythro-4-Hydroxyglutamate. L-1-Pyrroline-3-hydroxy-5-carboxylate + NAD+ + 2 H2O <=> L-erythro-4-Hydroxyglutamate + NADH + H+ (R04444, EC 1.2.1.88). Catalysed by 1-pyrroline-5-carboxylate dehydrogenase: aldh4a1.
- L-1-Pyrroline-3-hydroxy-5-carboxylate => L-erythro-4-Hydroxyglutamate. L-1-Pyrroline-3-hydroxy-5-carboxylate + NADP+ + 2 H2O <=> L-erythro-4-Hydroxyglutamate + NADPH + H+ (R04445, EC 1.2.1.88). Catalysed by 1-pyrroline-5-carboxylate dehydrogenase: aldh4a1.
- D-Proline => 1-Pyrroline-2-carboxylate. D-Proline + Oxygen <=> 1-Pyrroline-2-carboxylate + Hydrogen peroxide (R02894, EC 1.4.3.3). Catalysed by D-amino-acid oxidase: 119413376.
- Peptide => L-Proline. Peptide + H2O <=> L-Proline + Peptide (R00135, EC 3.4.11.5). Catalysed by cytosol aminopeptidase: lap3 (119422560).
- trans-3-Hydroxy-L-proline => 1-Pyrroline-2-carboxylate. trans-3-Hydroxy-L-proline <=> 1-Pyrroline-2-carboxylate + H2O (R04374, EC 4.2.1.77). Catalysed by trans-L-3-hydroxyproline dehydratase: 119418192.

This pathway is Arginine and proline metabolism - Nematolebias whitei (Rio pearlfish).
KEGG pathway nwh00330
Class: Metabolism > Amino acid metabolism

Modules complete in this genome
- Polyamine biosynthesis, arginine => ornithine => putrescine (M00134)
- GABA biosynthesis, eukaryotes, putrescine => GABA (M00135)
- Creatine pathway (M00047)
- Proline biosynthesis, glutamate => proline (M00015)
- Proline degradation, proline => glutamate (M00970)
- Proline metabolism (M00972)
